Organism: Brassica oleracea
Source: MapMan bin assignment (PLAZA 5.0)

Bifunctional molybdopterin adenylyltransferase and molybdenumtransferase (1):
BolC3t13663H

MapMan bin: Coenzyme metabolism > molybdenum cofactor biosynthesis > molybdenum ion insertion
Identifier: 7.1.3
Parent bin: Coenzyme metabolism > molybdenum cofactor biosynthesis
Child terms with annotated genes: Coenzyme metabolism > molybdenum cofactor biosynthesis > molybdenum ion insertion > bifunctional molybdopterin adenylyltransferase and molybdenumtransferase (CNX1) (1)
